A KEGG organism pathway
Organism: Hemitrygon akajei (red stingray) (Eukaryotes > Animals > other Vertebrates > Cartilaginous fishes)
The steps and any description are KEGG's general ones. This genome's genes are matched to them by orthology.

[Reaction sequence 1]
1. Choline => Betaine aldehyde. Choline + Acceptor <=> Betaine aldehyde + Reduced acceptor (R01025, EC 1.1.99.1). Catalysed by choline dehydrogenase: chdh (140741802).
2. Betaine aldehyde => Betaine. Betaine aldehyde + NAD+ + H2O <=> Betaine + NADH + 2 H+ (R02565, EC 1.2.1.8). Catalysed by aldehyde dehydrogenase family 7 member A1: aldh7a1 (140740484). Alternatively: Betaine aldehyde + NADP+ + H2O <=> Betaine + NADPH + 2 H+ (R02566, EC 1.2.1.8). Catalysed by aldehyde dehydrogenase family 7 member A1: aldh7a1.

[Reaction sequence 2]
1. Glycine + Lipoylprotein <=> [Protein]-S8-aminomethyldihydrolipoyllysine + CO2 (R03425, EC 1.4.4.2). Catalysed by glycine cleavage system P protein (glycine dehydrogenase): gldc (140729072).
2. [Protein]-S8-aminomethyldihydrolipoyllysine + Tetrahydrofolate <=> Dihydrolipoylprotein + 5,10-Methylenetetrahydrofolate + Ammonia (R04125, EC 2.1.2.10). Catalysed by glycine cleavage system T protein (aminomethyltransferase): amt (140741934).
3. Dihydrolipoylprotein => Lipoylprotein. Dihydrolipoylprotein + NAD+ <=> Lipoylprotein + NADH + H+ (R03815, EC 1.8.1.4). Catalysed by dihydrolipoyl dehydrogenase: dld (140738539).
4. From the substrate of step 2: Glycine + Tetrahydrofolate => Ammonia + 5,10-Methylenetetrahydrofolate. Glycine + Tetrahydrofolate + NAD+ <=> 5,10-Methylenetetrahydrofolate + Ammonia + CO2 + NADH + H+ (R01221, EC 1.4.1.27). Catalysed by glycine cleavage system P protein (glycine dehydrogenase): gldc; dihydrolipoyl dehydrogenase: dld; glycine cleavage system T protein (aminomethyltransferase): amt; glycine cleavage system H protein: 140740790.

[Reaction sequence 3]
1. Betaine => N,N-Dimethylglycine. Betaine + L-Homocysteine <=> N,N-Dimethylglycine + L-Methionine (R02821, EC 2.1.1.5). Catalysed by betaine-homocysteine S-methyltransferase: bhmt (140729002).
2. N,N-Dimethylglycine => Sarcosine. N,N-Dimethylglycine + Tetrahydrofolate + Electron-transferring flavoprotein <=> Sarcosine + 5,10-Methylenetetrahydrofolate + Reduced electron-transferring flavoprotein (R01565, EC 1.5.8.4). Catalysed by dimethylglycine dehydrogenase: dmgdh (140729001).
3. Sarcosine => Glycine. Sarcosine + Tetrahydrofolate + Electron-transferring flavoprotein <=> Glycine + 5,10-Methylenetetrahydrofolate + Reduced electron-transferring flavoprotein (R00611, EC 1.5.8.3). Catalysed by sarcosine dehydrogenase: sardh (140731047).

[Reaction sequence 4]
1. L-Serine + L-Homocysteine => L-Cystathionine. L-Serine + L-Homocysteine <=> L-Cystathionine + H2O (R01290, EC 4.2.1.22). Catalysed by cystathionine beta-synthase: 140716683, cbsa (140727441).
2. L-Cystathionine <=> L-Cysteine. L-Cystathionine + H2O <=> L-Cysteine + Ammonia + 2-Oxobutanoate (R01001, EC 4.4.1.1). Catalysed by cystathionine gamma-lyase: 140737026.

[Reaction sequence 5 (genes listed for only part of it)]
1. L-Arginine => Guanidinoacetate. L-Arginine + Glycine <=> L-Ornithine + Guanidinoacetate (R00565, EC 2.1.4.1). Catalysed by glycine amidinotransferase: gatm (140718714).
2. Guanidinoacetate => Creatine. S-Adenosyl-L-methionine + Guanidinoacetate <=> S-Adenosyl-L-homocysteine + Creatine (R01883, EC 2.1.1.2). Catalysed by guanidinoacetate N-methyltransferase: gamt (140739802).
3. Creatine => Phosphocreatine. Reaction R01881. No gene is listed for this step.
4. Phosphocreatine => Creatinine. Phosphocreatine <=> Creatinine + Orthophosphate (R07420). Non-enzymatic.

[Reaction sequence 6 (genes listed for only part of it)]
1. Betaine => N,N-Dimethylglycine. Reaction R13016. No gene is listed for this step.
2. N,N-Dimethylglycine => Sarcosine. Reaction R01565 (dmgdh), as in step 2 of reaction sequence 3.
3. Sarcosine => Glycine. Sarcosine + H2O + Oxygen <=> Glycine + Formaldehyde + Hydrogen peroxide (R00610, EC 1.5.3.1). Catalysed by sarcosine oxidase / L-pipecolate oxidase: pipox (140731716).
4. Glycine <=> L-Serine. 5,10-Methylenetetrahydrofolate + Glycine + H2O <=> Tetrahydrofolate + L-Serine (R00945, EC 2.1.2.1). Catalysed by glycine hydroxymethyltransferase: shmt1 (140735654), shmt2 (140741250).
5. L-Serine => Pyruvate. L-Serine <=> Pyruvate + Ammonia (R00220, EC 4.3.1.17, 4.3.1.19). Catalysed by threonine dehydratase: 140714225; L-serine/L-threonine ammonia-lyase: sdsl (140738304).

[Reaction sequence 7 (genes listed for only part of it)]
1. 3-Phospho-D-glycerate <=> 3-Phosphonooxypyruvate. 3-Phospho-D-glycerate + NAD+ <=> 3-Phosphonooxypyruvate + NADH + H+ (R01513, EC 1.1.1.95). Catalysed by D-3-phosphoglycerate dehydrogenase / 2-oxoglutarate reductase: phgdh (140728480).
2. 3-Phosphonooxypyruvate <=> O-Phospho-L-serine. Reaction R04173. No gene is listed for this step.
3. O-Phospho-L-serine => L-Serine. O-Phospho-L-serine + H2O <=> L-Serine + Orthophosphate (R00582, EC 3.1.3.3). Catalysed by phosphoserine phosphatase: psph (140731783).

[Further reactions]
L-Threonine <=> Glycine. L-Threonine <=> Glycine + Acetaldehyde (R00751, EC 4.1.2.48). Catalysed by threonine aldolase: tha1 (140714735).
Glycine => Glyoxylate. Glycine + H2O + Oxygen <=> Glyoxylate + Ammonia + Hydrogen peroxide (R00366, EC 1.4.3.3). Catalysed by D-amino-acid oxidase: 140738491.
Glycine <=> Sarcosine. S-Adenosyl-L-methionine + Glycine <=> S-Adenosyl-L-homocysteine + Sarcosine (R00367, EC 2.1.1.20). Catalysed by glycine N-methyltransferase: gnmt (140733145).
Glycine <=> L-2-Amino-3-oxobutanoic acid. Acetyl-CoA + Glycine <=> CoA + L-2-Amino-3-oxobutanoic acid (R00371, EC 2.3.1.29). Catalysed by glycine C-acetyltransferase: gcat (140719101).
Aminoacetone => Methylglyoxal. Aminoacetone + H2O + Oxygen <=> Methylglyoxal + Ammonia + Hydrogen peroxide (R02529, EC 1.4.3.21, 1.4.3.4). Catalysed by monoamine oxidase: maoa (140727776), 140734072; primary-amine oxidase: 140741370.
Glycine <=> Glyoxylate. Glycine + 2-Oxoglutarate <=> Glyoxylate + L-Glutamate (R00372, EC 2.6.1.44). Catalysed by alanine-glyoxylate transaminase / (R)-3-amino-2-methylpropionate-pyruvate transaminase: agxt2 (140728841); alanine-glyoxylate transaminase / serine-glyoxylate transaminase / serine-pyruvate transaminase: agxta (140725350).
Glycine => 5-Aminolevulinate. Succinyl-CoA + Glycine <=> 5-Aminolevulinate + CoA + CO2 (R00830, EC 2.3.1.37). Catalysed by 5-aminolevulinate synthase: 140715975, alas1 (140741749).
Glycine <=> L-Allothreonine. L-Allothreonine <=> Glycine + Acetaldehyde (R06171, EC 4.1.2.48). Catalysed by threonine aldolase: tha1.
L-Threonine => 2-Oxobutanoate. L-Threonine <=> 2-Oxobutanoate + Ammonia (R00996, EC 4.3.1.19). Catalysed by threonine dehydratase: 140714225; L-serine/L-threonine ammonia-lyase: sdsl.
L-Threonine => L-2-Amino-3-oxobutanoic acid. L-Threonine + NAD+ <=> L-2-Amino-3-oxobutanoic acid + NADH + H+ (R01465, EC 1.1.1.103). Catalysed by threonine 3-dehydrogenase: tdh (140733602).
L-Serine <=> Hydroxypyruvate. L-Serine + Pyruvate <=> Hydroxypyruvate + L-Alanine (R00585, EC 2.6.1.51). Catalysed by alanine-glyoxylate transaminase / serine-glyoxylate transaminase / serine-pyruvate transaminase: agxta.
L-Serine <=> Glycine. L-Serine + Glyoxylate <=> Hydroxypyruvate + Glycine (R00588, EC 2.6.1.45). Catalysed by alanine-glyoxylate transaminase / serine-glyoxylate transaminase / serine-pyruvate transaminase: agxta.
L-Serine <=> D-Serine (R00589, EC 5.1.1.18). Catalysed by serine racemase: srr (140717671).
D-Serine <=> Pyruvate. D-Serine <=> Pyruvate + Ammonia (R00221, EC 4.3.1.18). Catalysed by D-serine ammonia-lyase: 140732411.
L-Serine => L-Cysteine. L-Serine + Hydrogen sulfide <=> L-Cysteine + H2O (R00891, EC 4.2.1.22). Catalysed by cystathionine beta-synthase: 140716683, cbsa.
D-Glycerate => 2-Phospho-D-glycerate. D-Glycerate + ATP <=> 2-Phospho-D-glycerate + ADP (R08572, EC 2.7.1.165). Catalysed by glycerate 2-kinase: 140741988.
2-Phospho-D-glycerate <=> 3-Phospho-D-glycerate (R01518, EC 5.4.2.11). Catalysed by bisphosphoglycerate/phosphoglycerate mutase: bpgm (140738629).

The pathway described above: Glycine, serine and threonine metabolism - Hemitrygon akajei (red stingray)
KEGG pathway haka00260
Class: Metabolism > Amino acid metabolism

[Modules complete in this genome]
Cysteine biosynthesis, homocysteine + serine => cysteine (M00338)
Creatine pathway (M00047)
Betaine biosynthesis, choline => betaine (M00555)
Glycine cleavage system (M00621)
Betaine metabolism, animals, betaine => glycine (M00974)
